EMBL GEMs Bavariicoccus seileri DSM 19936: Tyrosine, Tryptophan, and Phenylalanine Metabolism
Organism: Bavariicoccus seileri DSM 19936
6 reactions and 3 genes.
The model file names no subsystems; reactions are grouped by the subsystem or pathway that their identifiers have in BiGG, VMH, KEGG or MetaCyc, so a group may be only a fragment of its pathway.

- Chorismate => Prephenate in the cytosol. Chorismate mutase (EC 5.4.99.5), encoded by WP_084684546.1.
- Nicotinamide adenine dinucleotide + Prephenate => 3-(4-Hydroxyphenyl)pyruvate + CO2 + Nicotinamide adenine dinucleotide - reduced in the cytosol. Prephenate dehydrogenase (EC 1.3.1.12), encoded by WP_022796490.1.
- 2-Oxoglutarate + L-Tyrosine <=> 3-(4-Hydroxyphenyl)pyruvate + L-Glutamate in the cytosol. Tyrosine transaminase (EC 2.6.1.1, 2.6.1.5, 2.6.1.57), encoded by WP_022795317.1.
- 2-Oxoglutarate + L-Phenylalanine <=> L-Glutamate + Phenylpyruvate in the cytosol. Phenylalanine transaminase (EC 2.6.1.9), encoded by WP_022795317.1.
- Coenzyme A + Phenylpyruvate + Ferredoxin (oxidized form 4:2) <=> CO2 + H+ + Phenylacetyl-CoA + Ferredoxin (reduced form 4:2) in the cytosol. Indolepyruvate ferredoxin oxidoreductase (phenylpyvurate), no gene assigned.
- H+ + Prephenate => CO2 + H2O + Phenylpyruvate in the cytosol. Prephenate dehydratase (EC 4.2.1.91), encoded by WP_084684546.1.

Genes: WP_084684546.1, WP_022795317.1, WP_022796490.1